cytokinins degradation

Organism: Panicum hallii
Source: PhalliiCyc enzyme list, placed on PMN pathways by enzyme name (computationally predicted pathway/genome database)

Identifier: PWY-2841
Synonyms: Cytokinins oxidation
Pathway class: Cytokinin Degradation; Metabolic Clusters
Evidence in the reference record: author statement, experimental
References: PMID 11154345, 12721786

Summary (from the reference record of this pathway):
Cytokinins, which are N6-substituted purine derivatives, are a class of plant hormones that plays important physiological roles in plants, from promotion of cell division, to release of lateral buds from apical dominance or delay of senescence. Cytokinin homeostasis is regulated by the rate of biosynthesis, import, conjugation (mainly in the form of glycosides) and degradation. Cytokinins are irreversibly degraded by cytokinin oxidases which catalyse cleavage of the N6-isopentenyl-side chain resulting in formation of adenine-type compounds. Cytokinins isopentenyladenine, zeatins and their ribosides are cleaved in a single enzymatic step by oxidative side chain cleavage. This activity has been recorded in many plants and is thought to plant a key role in controlling cytokinin levels in plants.

Reaction steps:
1. trans-zeatin riboside + H2O + FAD + H+ => adenosine + 3-methyl-4-trans-hydroxy-2-butenal + FADH2 (EC 1.5.99; RXN-4681)
   no enzyme is linked to this step in the database
2. cis-zeatin + H2O + FAD + H+ => 3-methyl-4-cis-hydroxy-2-butenal + adenine + FADH2 (EC 1.5.99; RXN-4662)
   no enzyme is linked to this step in the database
3. trans-zeatin + H2O + FAD + H+ => adenine + 3-methyl-4-trans-hydroxy-2-butenal + FADH2 (EC 1.5.99; RXN-4661)
   enzyme: trans-zeatin:FAD oxidoreductase, encoded by Pahal.5G503800, Pahal.1G089500
4. isopentenyl adenosine + H2O + FAD + H+ => adenosine + 3-methylbut-2-enal + FADH2 (EC 1.5.99; RXN-4641)
   no enzyme is linked to this step in the database
5. N6-dimethylallyladenine + FAD + H2O + H+ => 3-methylbut-2-enal + adenine + FADH2 (EC 1.5.99; RXN-4621)
   enzyme: isopentenyladenine:FAD oxidoreductase, encoded by Pahal.5G503800, Pahal.1G089500

Genes (2): Pahal.5G503800, Pahal.1G089500
